Polyprenyl Metabolism in Paracoccus contaminans RKI 16 01929T LMG 29738T CCM 8701T CIP 111112T
Subsystem of EMBL GEMs Paracoccus contaminans RKI 16 01929T LMG 29738T CCM 8701T CIP 111112T, a genome-scale metabolic model of Paracoccus contaminans RKI 16 01929T LMG 29738T CCM 8701T CIP 111112T. It holds 3 reactions and 2 genes.
The model file names no subsystems; reactions are grouped by the subsystem or pathway that their identifiers have in BiGG, VMH, KEGG or MetaCyc, so a group may be only a fragment of its pathway.

- Farnesyl diphosphate + 7 Isopentenyl diphosphate => 7 Diphosphate + All trans Decaprenyl diphosphate in the cytosol. Decaprenyl synthase (EC 2.5.1.91), encoded by WP_085378051.1.
- Isopentenyl diphosphate + All trans Decaprenyl diphosphate => Diphosphate + Undecaprenyl diphosphate in the cytosol. Undecaprenyl-diphosphate synthase, encoded by WP_085378051.1.
- 2-C-methyl-D-erythritol 2,4-cyclodiphosphate + H+ => 1-hydroxy-2-methyl-2-(E)-butenyl 4-diphosphate + H2O in the cytosol. 2C-methyl-D-erythritol 2,4 cyclodiphosphate dehydratase, encoded by WP_085376683.1.

Genes: WP_085378051.1, WP_085376683.1